Organism: Carica papaya
Source: MapMan bin assignment (PLAZA 5.0)

Genes assigned to this bin (1):
- Cpa.g.sc1680.2

MapMan bin: Protein biosynthesis > ribosome biogenesis > rRNA biosynthesis > post-transcriptional rRNA modification > methylation > rRNA adenosine dimethylase (PFC)
Identifier: 17.1.1.2.1.3
Parent bin: Protein biosynthesis > ribosome biogenesis > rRNA biosynthesis > post-transcriptional rRNA modification > methylation
